A KEGG organism pathway
Organism: Pseudomonas cucumis (Prokaryotes > Bacteria > other Gammaproteobacteria > Pseudomonas)
The steps and any description are KEGG's general ones. This genome's genes are matched to them by orthology.
Only part of this genome's gene assignments is listed here.

Interactions and regulation (reference wiring, genes placed by orthology)
- Key: -> activation, -| inhibition, => induced expression, =| repressed expression, --- binding, -+- dissociation, ..> indirect effect, -/- lost interaction, ... state change.
- PSH97_03900 [lasI]/PSH97_21430 [lasI] is linked to PSH97_03910 [lasR] via N-3-Oxo-dodecanoyl-L-homoserine lactone
- PSH97_03910 [lasR] => PSH97_03900 [lasI]/PSH97_21430 [lasI]; trpE; PSH97_25345 [trpG]
- crp/PSH97_00935 [crp]/PSH97_06735 [crp] => zur

Genes
- ribA (PSH97_24765): GTP cyclohydrolase II [K01497; EC 3.5.4.25]
- PSH97_16210: 3-deoxy-7-phosphoheptulonate synthase [K01626; EC 2.5.1.54]
- PSH97_19845: 3-deoxy-7-phosphoheptulonate synthase class II [K01626; EC 2.5.1.54]
- PSH97_19940: 3-deoxy-7-phosphoheptulonate synthase [K01626; EC 2.5.1.54]
- trpE (PSH97_25355): anthranilate synthase component I [K01657; EC 4.1.3.27]
- PSH97_25345: aminodeoxychorismate\/anthranilate synthase component II [K01658; EC 4.1.3.27]
- PSH97_07545: AMP-binding protein [K01897; EC 6.2.1.3]
- PSH97_13320: class I adenylate-forming enzyme family protein [K01897; EC 6.2.1.3]
- fadD1 (PSH97_21205): long-chain-fatty-acid--CoA ligase FadD1 [K01897; EC 6.2.1.3]
- fadD2 (PSH97_21210): long-chain-fatty-acid--CoA ligase FadD2 [K01897; EC 6.2.1.3]
- PSH97_02625: ABC transporter substrate-binding protein [K01999]
- PSH97_06050: branched-chain amino acid ABC transporter substrate-binding protein [K01999]
- PSH97_15760: ABC transporter ATP-binding protein [K02031]
- PSH97_18670: ABC transporter permease [K02053]
- PSH97_08700: ABC transporter permease subunit [K02054]
- PSH97_05055: ABC transporter substrate-binding protein [K02055]
- secA (PSH97_21595): preprotein translocase subunit SecA [K03070; EC 7.4.2.8]
- secB (PSH97_01565): preprotein translocase subunit SecB [K03071]
- secE (PSH97_25190): preprotein translocase subunit SecE [K03073]
- secG (PSH97_03675): preprotein translocase subunit SecG [K03075]
- secY (PSH97_25025): preprotein translocase subunit SecY [K03076]
- ffh (PSH97_22700): signal recognition particle protein [K03106; EC 3.6.5.4]
- ftsY (PSH97_26425): fused signal recognition particle receptor [K03110]
- yajC (PSH97_04940): preprotein translocase subunit YajC [K03210]
- yidC (PSH97_28435): YidC/Oxa1 family membrane protein insertase [K03217]
- hfq (PSH97_02465): host factor-I protein [K03666]
- PSH97_12100: ATP-binding protein [K07645; EC 2.7.13.3]
- PSH97_19550: ATP-binding protein [K07645; EC 2.7.13.3]
- PSH97_15740: LuxR family transcriptional regulator [K07782]
- zur (PSH97_00320): zinc uptake transcriptional repressor Zur [K09823]
- PSH97_00935: Crp/Fnr family transcriptional regulator [K10914]
- PSH97_06735: cyclic nucleotide-binding domain-containing protein [K10914]
- crp (PSH97_25325): cAMP-activated global transcriptional regulator CRP [K10914]
- ribD (PSH97_24805): bifunctional diaminohydroxyphosphoribosylaminopyrimidine deaminase\/5-amino-6-(5-phosphoribosylamino)uracil reductase RibD [K11752; EC 3.5.4.26, 1.1.1.193]
- PSH97_03900: acyl-homoserine-lactone synthase [K13060; EC 2.3.1.184]
- PSH97_21430: acyl-homoserine-lactone synthase [K13060; EC 2.3.1.184]
- PSH97_13180: efflux transporter outer membrane subunit [K18139]
- PSH97_03910: LuxR family transcriptional regulator [K18304]

The pathway described above: Quorum sensing - Pseudomonas cucumis
KEGG pathway pcuc02024
Class: Cellular Processes > Cellular community - prokaryotes
